Organism: Thermobaculum terrenum ATCC BAA-798. Proteins placed by automatic annotation (unreviewed entries).

Sub-pathway: L-valine from pyruvate
Step 1 of 4: acetolactate synthase (EC 2.2.1.6). Genes: Tter_0186 (D1CDV2), Tter_0187 (D1CDV3)
  2 pyruvate + H(+) = (2S)-2-acetolactate + CO2 [RHEA:25249]
Step 2 of 4: ketol-acid reductoisomerase (NADP(+)) (EC 1.1.1.86); ketol-acid reductoisomerase [NAD(P)(+)] (EC 1.1.1.383). Genes: ilvC (Tter_0188, D1CDV4)
  (2R)-2,3-dihydroxy-3-methylbutanoate + NADP(+) = (2S)-2-acetolactate + NADPH + H(+) [RHEA:22068]
  (2R,3R)-2,3-dihydroxy-3-methylpentanoate + NADP(+) = (S)-2-ethyl-2-hydroxy-3-oxobutanoate + NADPH + H(+) [RHEA:13493]
Step 3 of 4: dihydroxy-acid dehydratase (EC 4.2.1.9). Genes: ilvD (Tter_0196, D1CDW2)
  (2R,3R)-2,3-dihydroxy-3-methylpentanoate = (S)-3-methyl-2-oxopentanoate + H2O [RHEA:27694]
  (2R)-2,3-dihydroxy-3-methylbutanoate = 3-methyl-2-oxobutanoate + H2O [RHEA:24809]
Step 4 of 4: branched-chain-amino-acid transaminase (EC 2.6.1.42). Genes: ilvE (Tter_0782, D1CFJ3)
  L-leucine + 2-oxoglutarate = 4-methyl-2-oxopentanoate + L-glutamate [RHEA:18321]
  L-isoleucine + 2-oxoglutarate = (S)-3-methyl-2-oxopentanoate + L-glutamate [RHEA:24801]
  L-valine + 2-oxoglutarate = 3-methyl-2-oxobutanoate + L-glutamate [RHEA:24813]
Step 4 of 4: branched-chain-amino-acid transaminase (EC 2.6.1.42). Genes: ilvE (Tter_1720, D1CCW1)
  L-leucine + 2-oxoglutarate = 4-methyl-2-oxopentanoate + L-glutamate [RHEA:18321]
  L-valine + 2-oxoglutarate = 3-methyl-2-oxobutanoate + L-glutamate [RHEA:24813]
  L-isoleucine + 2-oxoglutarate = (S)-3-methyl-2-oxopentanoate + L-glutamate [RHEA:24801]
Step 4 of 4: branched-chain-amino-acid transaminase (EC 2.6.1.42). Genes: ilvE (Tter_0191, D1CDV7)
  L-isoleucine + 2-oxoglutarate = (S)-3-methyl-2-oxopentanoate + L-glutamate [RHEA:24801]
  L-valine + 2-oxoglutarate = 3-methyl-2-oxobutanoate + L-glutamate [RHEA:24813]
  L-leucine + 2-oxoglutarate = 4-methyl-2-oxopentanoate + L-glutamate [RHEA:18321]

Pathway: L-valine biosynthesis (amino-acid biosynthesis) in Thermobaculum terrenum ATCC BAA-798.
